Organism: Spirodela polyrhiza
Source: MapMan bin assignment (PLAZA 5.0)

Genes assigned to this bin (1):
- Spipo0G0102300

MapMan bin: Solute transport > carrier-mediated transport > APC superfamily > NCS-1 family > nucleobase cation transporter (PLUTO)
Identifier: 24.2.3.2.1
Parent bin: Solute transport > carrier-mediated transport > APC superfamily > NCS-1 family
